MapMan bin: RNA processing > RNA modification > methylthiolation
Species: Aquilegia oxysepala
Database: MapMan bin assignment (PLAZA 5.0)
Identifier: 16.5.6
Parent bin: RNA processing > RNA modification
Child terms with annotated genes: RNA processing > RNA modification > methylthiolation > tRNA methylthiotransferase (1)

RNA processing > RNA modification > methylthiolation > tRNA methylthiotransferase (1):
Aqoxy5G02668
